Pyridoxal 5'-phosphate salvage in Acinetobacter rongchengensis

Class: Cofactor metabolism. Proteins placed by automatic annotation (unreviewed entries).

Sub-pathway: pyridoxal 5'-phosphate from pyridoxine 5'-phosphate
Step 1 of 1: pyridoxal 5'-phosphate synthase (EC 1.4.3.5). Genes: pdxH (D7V20_06315, A0A3A8FCG2)
  pyridoxine 5'-phosphate + O2 = pyridoxal 5'-phosphate + H2O2 [RHEA:15149]
  pyridoxamine 5'-phosphate + O2 + H2O = pyridoxal 5'-phosphate + H2O2 + NH4(+) [RHEA:15817]
